MapMan bin: Lipid metabolism > lipid droplet-associated activities > peroxygenase (CALEOSIN/CLO/PXG)
Species: Aegilops tauschii
Database: MapMan bin assignment (PLAZA 5.0)
Identifier: 5.9.3
Parent bin: Lipid metabolism > lipid droplet-associated activities

Genes assigned to this bin (11):
AET2Gv20859200 AET6Gv20406600 AET6Gv20741100 AET2Gv20826100 AET7Gv20514900 AET6Gv20740400 AET6Gv20740900 AET7Gv20515100 AET4Gv20602400 AET3Gv20669300 AET7Gv20514700
